One subsystem of 1234680.3 (emmamglass/ProbioticsAndWomensHealth), a genome-scale metabolic model of Streptococcus rubneri: 13 reactions and 10 genes.
The model file names no subsystems; reactions are grouped by the subsystem or pathway that their identifiers have in BiGG, VMH, KEGG or MetaCyc, so a group may be only a fragment of its pathway.
Identifiers like ski:D7D50_01985 are KEGG genes, often of other species, which seem to stand in for this genome's matching genes.

reaction | equation | compartment | EC | gene rule | PMID
Gtp 8,9-Hydrolase | H2O + GTP → Formamidopyrimidine nucleoside triphosphate + H+ | cytosol | 3.5.4.16 | ski:D7D50_01985 or fnf:BSQ88_09570 | -
Formamidopyrimidine Nucleoside Triphosphate Amidohydrolase | H2O + Formamidopyrimidine nucleoside triphosphate ⇌ Formate + 2,5-Diaminopyrimidine nucleoside triphosphate + H+ | cytosol | 3.5.4.16 | ski:D7D50_01985 or fnf:BSQ88_09570 | -
2,5-Diaminopyrimidine Nucleoside Triphosphate Mutase | 2,5-Diaminopyrimidine nucleoside triphosphate ⇌ 2,5-Diamino-6-(5'-triphosphoryl-3',4'-trihydroxy-2'-oxopentyl)- amino-4-oxopyrimidine | cytosol | 3.5.4.16 | ski:D7D50_01985 or fnf:BSQ88_09570 | -
2-Amino-4-Hydroxy-6-(Erythro-1,2,3-Trihydroxypropyl) Dihydropteridine Triphosphate Hydrolase | 2,5-Diamino-6-(5'-triphosphoryl-3',4'-trihydroxy-2'-oxopentyl)- amino-4-oxopyrimidine → 7,8-Dihydroneopterin 3'-triphosphate + H2O | cytosol | 3.5.4.16 | ski:D7D50_01985 or fnf:BSQ88_09570 | -
Dihydroneopterin triphosphate pyrophosphatase | H2O + 7,8-Dihydroneopterin 3'-triphosphate → Dihydroneopterin phosphate + PPi + H+ | cytosol | 3.6.1.-, 3.6.1.67 | soi:I872_01805 | -
Molybdenum Cofactor Biosynthesis Protein 1 | H2O + GTP → 8-amino-2,12,12-trihydroxy-4,4a,5a,6,9,10,11,11a,12,12a-decahydro-[1,3,2]dioxaphosphinino[4',5':5,6]pyrano[3,2-g]pteridine 2-oxide + PPi + H+ | cytosol | 4.1.99.18 | thg:TCELL_1325 or tag:Tagg_0613 | -
Aminodeoxychorismate Synthase | L-Glutamine + Chorismate ⇌ ADC + L-Glutamate | cytosol | 2.6.1.85 | stra:ATM98_05220 | -
7,8-dihydrofolate synthetase | Dihydropteroate + ATP + L-Glutamate → ADP + Phosphate + H+ + Dihydrofolate | cytosol | 6.3.2.12, 6.3.2.17 | ski:D7D50_03520 or ski:D7D50_01990 | -
Aminodeoxychorismate Lyase | ADC → ABEE + Pyruvate + H+ | cytosol | 4.1.3.38 | stra:ATM98_05220 | -
(2-amino-4-hydroxy-7,8-dihydropteridin-6-yl)methyl-diphosphate:4-aminobenzoate 2-amino-4-hydroxydihydropteridine-6-methenyltransferase | 2-Amino-4-hydroxy-6-hydroxymethyl-7-8-dihydropteridinediphosphate + ABEE → PPi + Dihydropteroate | cytosol | 2.5.1.15 | stra:ATM98_07990 | -
2-Amino-4-hydroxy-6-hydroxymethyl-7,8-dihydropteridine:4- | 6-hydroxymethyl dihydropterin + ABEE ⇌ H2O + Dihydropteroate | cytosol | 2.5.1.15 | stra:ATM98_07990 | -
Dihydroneopterin Aldolase | Dihydroneopterin ⇌ Glycolaldehyde + 6-hydroxymethyl dihydropterin | cytosol | 4.1.2.25 | ski:D7D50_01980 | -
2-amino-4-hydroxy-6-hydroxymethyldihydropteridine diphosphokinase | ATP + 6-hydroxymethyl dihydropterin ⇌ AMP + 2 H+ + 2-Amino-4-hydroxy-6-hydroxymethyl-7-8-dihydropteridinediphosphate | cytosol | 2.7.6.3 | ski:D7D50_01980 | -

Genes: ski:D7D50_01985, fnf:BSQ88_09570, ski:D7D50_03520, ski:D7D50_01990, thg:TCELL_1325, tag:Tagg_0613, stra:ATM98_05220, stra:ATM98_07990, ski:D7D50_01980, soi:I872_01805

Subsystem: Folate biosynthesis